Mycolic acid biosynthesis in Tomitella fengzijianii

Class: Lipid metabolism. Proteins placed by automatic annotation (unreviewed entries).

Member: enoyl-[acyl-carrier-protein] reductase (NADH) (EC 1.3.1.9). Genes: fabI (FO059_08845, A0A516X2Y5)
  a 2,3-saturated acyl-CoA + NAD(+) = a (2E)-enoyl-CoA + NADH + H(+) [RHEA:18177]
  a 2,3-saturated acyl-[ACP] + NAD(+) = a (2E)-enoyl-[ACP] + NADH + H(+) [RHEA:10240]
Other members. Genes: FO059_12230 (A0A516X4D9)
